EMBL GEMs Sphingomonas koreensis ABOJV: Murein Recycling
Organism: Sphingomonas koreensis ABOJV
31 reactions and 20 genes.
The model file names no subsystems; reactions are grouped by the subsystem or pathway that their identifiers have in BiGG, VMH, KEGG or MetaCyc, so a group may be only a fragment of its pathway.

1. D-alanine-D-alanine dipeptidase (ALAALAD), EC 3.4.13.22
   D-Alanyl-D-alanine + H2O → 2 D-Alanine  (cytosol)
   Genes: BRX40_RS24415

2. Murein D,D-endopeptidase (murein5px4p) (periplasm) (MDDEP3pp)
   H2O + Two disacharide linked murein units, pentapeptide crosslinked tetrapeptide (A2pm->D-ala) (middle of chain) → Two linked disacharide pentapeptide and tetrapeptide murein units (uncrosslinked, middle of chain)  (periplasm)
   Genes: dacB

3. Murein D,D-endopeptidase (murein4px4px4p) (periplasm) (MDDEP4pp)
   H2O + Three disacharide linked murein units (tetrapeptide crosslinked tetrapeptide (A2pm->D-ala) & tetrapeptide corsslinked tetrapeptide (A2pm->D-ala)) (middle of chain) → Three disacharide linked murein units (tetrapeptide crosslinked tetrapeptide (A2pm->D-ala), one uncrosslinked tetrapaptide) (middle of chain)  (periplasm)
   Genes: dacB

4. Murein lytic transglycosylase (murein4px4p4p) (periplasm) (MLTGY4pp)
   Three disacharide linked murein units (tetrapeptide crosslinked tetrapeptide (A2pm->D-ala), one uncrosslinked tetrapaptide) (middle of chain) → N-Acetyl-D-glucosamine(anhydrous)N-Acetylmuramyl-tetrapeptide + Two disacharide linked murein units, tetrapeptide corsslinked tetrapeptide (A2pm->D-ala) (middle of chain)  (periplasm)
   Genes: BRX40_RS22615 or mltA or BRX40_RS14465 or BRX40_RS13995

5. N-Acetyl-D-glucosamine(anhydrous)N-Acetylmuramyl-tetrapeptide amidase (periplasm) (AGM4PApp)
   N-Acetyl-D-glucosamine(anhydrous)N-Acetylmuramyl-tetrapeptide + H2O → L-alanine-D-glutamate-meso-2,6-diaminoheptanedioate-D-alanine + N-Acetyl-D-glucosamine(anhydrous)N-Acetylmuramic acid  (periplasm)
   Genes: BRX40_RS01190

6. Tetrapeptide (LalaDgluMdapDala) transport via ABC system (periplasm) (4PEPTabcpp)
   ATP [cytosol] + H2O [cytosol] + L-alanine-D-glutamate-meso-2,6-diaminoheptanedioate-D-alanine [periplasm] → L-alanine-D-glutamate-meso-2,6-diaminoheptanedioate-D-alanine [cytosol] + ADP [cytosol] + H+ [cytosol] + Phosphate [cytosol]

7. Tetrapeptide L,D-carboxypeptidase (4PCP)
   L-alanine-D-glutamate-meso-2,6-diaminoheptanedioate-D-alanine + H2O → L-alanine-D-glutamate-meso-2,6-diaminoheptanedioate + D-Alanine  (cytosol)
   Genes: BRX40_RS08055

8. L-alanyl-gamma-D-glutamyl-meso-diaminopimelate hydrolase (LADGMDH)
   L-alanine-D-glutamate-meso-2,6-diaminoheptanedioate + H2O → Meso-2,6-Diaminoheptanedioate + L-alanine-D-glutamate  (cytosol)

9. L-alanyl-gamma-glutamate epimerase (ALAGLUE), EC 5.1.1.20
   L-alanine-D-glutamate ⇌ L-alanine-L-glutamate  (cytosol)
   Genes: BRX40_RS06860

10. L-alanyl-gamma-L-glutamate peptidase (LALGP), EC 3.4.13.18
   L-alanine-L-glutamate + H2O → L-Alanine + L-Glutamate  (cytosol)

11. UDP-N-acetylmuramate:L-alanyl-gamma-D-glutamyl-meso-diaminopimelate ligase (UM3PL)
   L-alanine-D-glutamate-meso-2,6-diaminoheptanedioate + ATP + UDP-N-acetylmuramate → ADP + H+ + Phosphate + UDP-N-acetylmuramoyl-L-alanyl-D-gamma-glutamyl-meso-2,6-diaminopimelate  (cytosol)

12. GlcNAc-anhMurNAc transport in via proton symport (periplasm) (AGMt2pp)
   N-Acetyl-D-glucosamine(anhydrous)N-Acetylmuramic acid [periplasm] + H+ [periplasm] → N-Acetyl-D-glucosamine(anhydrous)N-Acetylmuramic acid [cytosol] + H+ [cytosol]
   Genes: BRX40_RS24625

13. N-Acetyl-D-glucosamine(anhydrous)N-Acetylmuramyl beta -1,4-N-acetylglucosaminidase (AGMH)
   N-Acetyl-D-glucosamine(anhydrous)N-Acetylmuramic acid + H2O → N-Acetyl-D-glucosamine + 1,6-anhydrous-N-Acetylmuramate  (cytosol)
   Genes: BRX40_RS07210 or WP_075151776.1 or nagZ

14. N-acetylglucosamine kinase (ACGAMK), EC 2.7.1.59
   N-Acetyl-D-glucosamine + ATP → N-Acetyl-D-glucosamine 6-phosphate + ADP + H+  (cytosol)

15. 1,6-anhydrous-N-Acetylmuramate kinase (ANHMK)
   1,6-anhydrous-N-Acetylmuramate + ATP + H2O → N-acetylmuramate 6-phosphate + ADP + H+  (cytosol)

16. GlcNAc-anhMurNAc tetrapeptide transport in via proton symport (periplasm) (AGM4Pt2pp)
   N-Acetyl-D-glucosamine(anhydrous)N-Acetylmuramyl-tetrapeptide [periplasm] + H+ [periplasm] → N-Acetyl-D-glucosamine(anhydrous)N-Acetylmuramyl-tetrapeptide [cytosol] + H+ [cytosol]
   Genes: BRX40_RS24625

17. N-Acetyl-D-glucosamine(anhydrous)N-Acetylmuramyl-tetrapeptide amidase (AGM4PA)
   N-Acetyl-D-glucosamine(anhydrous)N-Acetylmuramyl-tetrapeptide + H2O → L-alanine-D-glutamate-meso-2,6-diaminoheptanedioate-D-alanine + N-Acetyl-D-glucosamine(anhydrous)N-Acetylmuramic acid  (cytosol)
   Genes: BRX40_RS11565

18. N-Acetyl-D-glucosamine(anhydrous)N-Acetylmuramyl-tetrapeptide L,D-carboxypeptidase (AGM4PCP)
   N-Acetyl-D-glucosamine(anhydrous)N-Acetylmuramyl-tetrapeptide + H2O → D-Alanine + N-Acetyl-D-glucosamine(anhydrous)N-Acetylmuramyl-tripeptide  (cytosol)
   Genes: BRX40_RS08055

19. N-Acetyl-D-glucosamine(anhydrous)N-Acetylmuramyl-tripeptide amidase (AGM3PA)
   N-Acetyl-D-glucosamine(anhydrous)N-Acetylmuramyl-tripeptide + H2O → L-alanine-D-glutamate-meso-2,6-diaminoheptanedioate + N-Acetyl-D-glucosamine(anhydrous)N-Acetylmuramic acid  (cytosol)
   Genes: BRX40_RS11565

20. N-Acetyl-D-glucosamine(anhydrous)N-Acetylmuramyl-tripeptide beta -1,4-N-acetylglucosaminidase (AGM3PH)
   N-Acetyl-D-glucosamine(anhydrous)N-Acetylmuramyl-tripeptide + H2O → N-Acetyl-D-glucosamine + 1,6-anhydrous-N-Acetylmuramyl-tripeptide  (cytosol)
   Genes: BRX40_RS07210 or WP_075151776.1 or nagZ

21. Anhydrous-N-Acetylmuramyl-tripeptide amidase (AM3PA)
   1,6-anhydrous-N-Acetylmuramyl-tripeptide + H2O → L-alanine-D-glutamate-meso-2,6-diaminoheptanedioate + 1,6-anhydrous-N-Acetylmuramate  (cytosol)
   Genes: BRX40_RS11565

22. N-Acetyl-D-glucosamine(anhydrous)N-Acetylmuramyl-tetrapeptide beta -1,4-N-acetylglucosaminidase (AGM4PH)
   N-Acetyl-D-glucosamine(anhydrous)N-Acetylmuramyl-tetrapeptide + H2O → N-Acetyl-D-glucosamine + 1,6-anhydrous-N-Acetylmuramyl-tetrapeptide  (cytosol)
   Genes: BRX40_RS07210 or WP_075151776.1 or nagZ

23. Anhydrous-N-Acetylmuramyl-tetrapeptide amidase (AM4PA)
   1,6-anhydrous-N-Acetylmuramyl-tetrapeptide + H2O → L-alanine-D-glutamate-meso-2,6-diaminoheptanedioate-D-alanine + 1,6-anhydrous-N-Acetylmuramate  (cytosol)
   Genes: BRX40_RS11565

24. Anhydrous-N-Acetylmuramyl-tetrapeptide L,D-carboxypeptidase (AM4PCP)
   1,6-anhydrous-N-Acetylmuramyl-tetrapeptide + H2O → D-Alanine + 1,6-anhydrous-N-Acetylmuramyl-tripeptide  (cytosol)
   Genes: BRX40_RS08055

25. Murein D,D-endopeptidase (murein4px4p) (periplasm) (MDDEP1pp)
   H2O + Two disacharide linked murein units, tetrapeptide corsslinked tetrapeptide (A2pm->D-ala) (middle of chain) → Two linked disacharide tetrapeptide murein units (uncrosslinked, middle of chain)  (periplasm)
   Genes: dacB

26. Murein lytic transglycosylase (murein4p4p) (periplasm) (MLTGY1pp)
   Two linked disacharide tetrapeptide murein units (uncrosslinked, middle of chain) → 2 N-Acetyl-D-glucosamine(anhydrous)N-Acetylmuramyl-tetrapeptide  (periplasm)
   Genes: BRX40_RS22615 or mltA or BRX40_RS14465 or BRX40_RS13995

27. Murein L,D-endopeptidase (murein5px3p) (periplasm) (MLDEP2pp)
   H2O + Two disacharide linked murein units, pentapeptide corsslinked tripeptide (A2pm->A2pm) (middle of chain) → Two linked disacharide pentapeptide and tripeptide murein units (uncrosslinked, middle of chain)  (periplasm)
   Genes: BRX40_RS19030 or WP_075150386.1 or BRX40_RS02450 or sppA or BRX40_RS09710 or WP_083629880.1

28. Murein lytic transglycosylase (murein4p3p) (periplasm) (MLTGY2pp)
   Two linked disacharide tetrapeptide and tripeptide murein units (uncrosslinked, middle of chain) → N-Acetyl-D-glucosamine(anhydrous)N-Acetylmuramyl-tripeptide + N-Acetyl-D-glucosamine(anhydrous)N-Acetylmuramyl-tetrapeptide  (periplasm)
   Genes: BRX40_RS22615 or mltA or BRX40_RS14465 or BRX40_RS13995

29. N-Acetyl-D-glucosamine(anhydrous)N-Acetylmuramyl-tripeptide amidase (periplasm) (AGM3PApp)
   N-Acetyl-D-glucosamine(anhydrous)N-Acetylmuramyl-tripeptide + H2O → L-alanine-D-glutamate-meso-2,6-diaminoheptanedioate + N-Acetyl-D-glucosamine(anhydrous)N-Acetylmuramic acid  (periplasm)
   Genes: BRX40_RS01190

30. GlcNAc-anhMurNAc tripeptide transport in via proton symport (periplasm) (AGM3Pt2pp)
   N-Acetyl-D-glucosamine(anhydrous)N-Acetylmuramyl-tripeptide [periplasm] + H+ [periplasm] → N-Acetyl-D-glucosamine(anhydrous)N-Acetylmuramyl-tripeptide [cytosol] + H+ [cytosol]
   Genes: BRX40_RS24625

31. Murein lytic transglycosylase (murein3p3p) (periplasm) (MLTGY3pp)
   Two linked disacharide tripeptide murein units (uncrosslinked, middle of chain) → 2 N-Acetyl-D-glucosamine(anhydrous)N-Acetylmuramyl-tripeptide  (periplasm)
   Genes: BRX40_RS22615 or mltA or BRX40_RS14465 or BRX40_RS13995